One subsystem of Gut microbiome atlas model msp_1353, a genome-scale metabolic model of unclassified Clostridium (metagenomic species pangenome msp_1353): 44 reactions.
The model file names no subsystems; reactions are grouped by the subsystem or pathway that their identifiers have in BiGG, VMH, KEGG or MetaCyc, so a group may be only a fragment of its pathway.

reaction | equation | compartment | EC | gene rule | PMID
ATP phosphohydrolase (protein-secreting) | H2O + ATP → ADP + Phosphate + H+ | cytosol | 3.6.1.3, 3.6.1.5, 3.6.1.8, 3.6.1.15, 3.6.3.1, 3.6.3.2, 3.6.3.3, 3.6.3.4, 3.6.3.5, 3.6.3.6, 3.6.3.7, 3.6.3.8, 3.6.3.9, 3.6.3.10, 3.6.3.11, 3.6.3.12, 3.6.3.14, 3.6.3.15, 3.6.3.16, 3.6.3.17, 3.6.3.18, 3.6.3.19, 3.6.3.20, 3.6.3.21, 3.6.3.22, 3.6.3.23, 3.6.3.24, 3.6.3.25, 3.6.3.26, 3.6.3.27, 3.6.3.28, 3.6.3.29, 3.6.3.30, 3.6.3.31, 3.6.3.32, 3.6.3.33, 3.6.3.34, 3.6.3.35, 3.6.3.36, 3.6.3.37, 3.6.3.38, 3.6.3.39, 3.6.3.40, 3.6.3.41, 3.6.3.42, 3.6.3.43, 3.6.3.44, 3.6.3.46, 3.6.3.47, 3.6.3.48, 3.6.3.49, 3.6.3.50, 3.6.3.51, 3.6.3.52, 3.6.3.53, 3.6.4.1, 3.6.4.2, 3.6.4.3, 3.6.4.4, 3.6.4.5, 3.6.4.6, 3.6.4.7, 3.6.4.8, 3.6.4.9, 3.6.4.10, 3.6.4.11, 3.6.1.- | - | -
ATP pyrophosphate-lyase (cyclizing) | ATP → PPi + cAMP | cytosol | 4.6.1.1 | - | -
ATP:carbamate phosphotransferase | ATP + CO2 + NH3 ⇌ ADP + H+ + Carbamoylphosphate | cytosol | 2.7.2.2 | - | -
AMP phosphoribohydrolase | H2O + AMP ⇌ ribose-5-phosphate + Adenine | cytosol | 3.2.2.4 | - | -
AMP:pyrophosphate phosphoribosyltransferase | PRPP + Adenine → PPi + AMP | cytosol | 2.4.2.7, 2.4.2.8 | - | -
Adenosine ribohydrolase | H2O + Adenosine ⇌ D-Ribose + Adenine | cytosol | 3.2.2.1, 3.2.2.7, 3.2.2.8 | - | -
Guanosine ribohydrolase | H2O + Guanosine ⇌ D-Ribose + Guanine | cytosol | 3.2.2.1, 3.2.2.8 | - | -
Inosine ribohydrolase | H2O + Inosine ⇌ D-Ribose + HYXN | cytosol | 3.2.2.1, 3.2.2.2, 3.2.2.8 | - | -
Xanthosine ribohydrolase | H2O + Xanthosine ⇌ D-Ribose + XAN | cytosol | 3.2.2.1, 3.2.2.8 | - | -
Xanthine:NAD+ oxidoreductase | H2O + NAD + HYXN ⇌ NADH + H+ + XAN | cytosol | 1.17.1.4, 1.1.1.204 | - | -
xanthine:NAD+ oxidoreductase | H2O + NAD + XAN → NADH + H+ + Urate | cytosol | 1.17.1.4, 1.1.1.204 | - | -
XMP:pyrophosphate phosphoribosyltransferase | PRPP + XAN → PPi + XMP | cytosol | 2.4.2.22, 2.4.2.8 | - | -
Xanthosine-5'-phosphate:L-glutamine amido-ligase (AMP-forming) | H2O + ATP + L-Glutamine + XMP → PPi + AMP + L-Glutamate + H+ + GMP | cytosol | 6.3.5.2 | - | -
ATP:(d)GMP phosphotransferase | ATP + GMP ⇌ ADP + GDP | cytosol | 2.7.4.8 | - | -
Guanosine 5'-monophosphate phosphohydrolase | H2O + GMP → Phosphate + H+ + Guanosine | cytosol | 3.1.3.5, 3.1.3.5 | - | -
Xanthosine 5'-phosphate phosphohydrolase | H2O + XMP → Phosphate + H+ + Xanthosine | cytosol | 3.1.3.5, 3.1.3.5 | - | -
GMP:pyrophosphate phosphoribosyltransferase | PRPP + Guanine → PPi + GMP | cytosol | 2.4.2.7, 2.4.2.8, 2.4.2.22 | - | -
Deoxyguanosine:orthophosphate ribosyltransferase | Phosphate + H+ + Deoxyguanosine ⇌ Guanine + deoxyribose-1-phosphate | cytosol | 2.4.2.1, 2.4.2.4 | - | -
Deoxyadenosine:orthophosphate ribosyltransferase | Phosphate + H+ + Deoxyadenosine ⇌ Adenine + deoxyribose-1-phosphate | cytosol | 2.4.2.1, 2.4.2.4 | - | -
Adenosine 5'-monophosphate phosphohydrolase | H2O + AMP → Phosphate + H+ + Adenosine | cytosol | 3.1.3.5, 3.1.3.5 | - | -
ATP:GTP 3'-pyrophosphotransferase | ATP + GTP → AMP + Guanosine 5'-triphosphate,3'-diphosphate | cytosol | 2.7.6.5 | - | -
Guanosine 3'-diphosphate 5'-triphosphate 5'-phosphohydrolase | H2O + Guanosine 5'-triphosphate,3'-diphosphate → Phosphate + H+ + Guanosine 3',5'-bis(diphosphate) | cytosol | 3.6.1.11, 3.6.1.40 | - | -
GTP:pyruvate O2-phosphotransferase | GDP + Phosphoenolpyruvate → Pyruvate + GTP | cytosol | 2.7.1.40 | - | -
GTP pyrophosphate-lyase (cyclizing) | GTP → PPi + cGMP | cytosol | 4.6.1.1, 4.6.1.2 | - | -
5-Phosphoribosylamine:pyrophosphate phosphoribosyltransferase | H2O + L-Glutamine + PRPP → PPi + L-Glutamate + 5-Phosphoribosylamine | cytosol | 2.4.2.14 | - | -
5-Phospho-D-ribosylamine:glycine ligase (ADP-forming) | ATP + Glycine + 5-Phosphoribosylamine → ADP + Phosphate + H+ + GAR | cytosol | 6.3.4.13 | - | -
10-Formyltetrahydrofolate:5'-phosphoribosylglycinamide | 10-Formyltetrahydrofolate + GAR → H+ + Tetrahydrofolate + N-Formyl-GAR | cytosol | 2.1.2.2 | - | -
5'-Phosphoribosylformylglycinamide:L-glutamine amido-ligase | H2O + ATP + L-Glutamine + N-Formyl-GAR → ADP + Phosphate + L-Glutamate + H+ + 5'-Phosphoribosylformylglycinamidine | cytosol | 6.3.5.3 | - | -
2-(Formamido)-N1-(5-phosphoribosyl)acetamidine cyclo-ligase | ATP + 5'-Phosphoribosylformylglycinamidine ⇌ ADP + Phosphate + H+ + AIR | cytosol | 6.3.3.1 | - | -
Inosine 5'-monophosphate phosphohydrolase | H2O + IMP → Phosphate + H+ + Inosine | cytosol | 3.1.3.5, 3.1.3.5 | - | -
IMP 1,2-hydrolase (decyclizing) | H2O + IMP ⇌ FAICAR | cytosol | 3.5.4.10 | - | -
IMP:L-aspartate ligase (GDP-forming) | GTP + L-Aspartate + IMP ⇌ Phosphate + GDP + 2 H+ + Adenylosuccinate | cytosol | 6.3.4.4 | - | -
N6-(1,2-Dicarboxyethyl)AMP AMP-lyase | Adenylosuccinate ⇌ AMP + Fumarate | cytosol | 4.3.2.2 | - | -
1-(5'-Phosphoribosyl)-5-amino-4-(N-succinocarboxamide)-imidazole | SAICAR ⇌ Fumarate + AICAR | cytosol | 4.3.2.2 | - | -
10-Formyltetrahydrofolate:5'-phosphoribosyl-5-amino-4- | 10-Formyltetrahydrofolate + AICAR → Tetrahydrofolate + FAICAR | cytosol | 2.1.2.3 | - | -
2'-Deoxyguanosine 5'-monophosphate phosphohydrolase | H2O + dGMP → Phosphate + H+ + Deoxyguanosine | cytosol | 3.1.3.5, 3.1.3.5 | - | -
dGTP triphosphohydrolase | H+ + Deoxyguanosine + Triphosphate → H2O + dGTP | cytosol | 3.1.5.1 | - | -
ATP:(d)GMP phosphotransferase | ATP + dGMP ⇌ ADP + dGDP | cytosol | 2.7.4.12, 2.7.4.8 | - | -
dATP:pyruvate O2-phosphotransferase | Phosphoenolpyruvate + dGDP → Pyruvate + dGTP | cytosol | 2.7.1.40 | - | -
allantoate amidinohydrolase (decarboxylating) | H2O + 2 H+ + Allantoate → CO2 + NH3 + Ureidoglycine | cytosol | 3.5.3.9 | - | -
1-(5'-Phosphoribosyl)-5-amino-4-imidazolecarboxamide:pyrophosphate | PRPP + 5-Amino-4-imidazolecarboxyamide → PPi + AICAR | cytosol | 2.4.2.7 | - | -
Ribonucleotide reductase: GTP | GTP + trdrd → H2O + dGTP + trdox | cytosol | 1.17.4.2 | - | -
(S)-Ureidoglycolate:NAD+ oxidoreductase | NADH + H+ + Oxalurate → NAD + Ureidoglycolate | cytosol | 1.1.1.154 | - | -
(S)-Ureidoglycolate:NADP+ oxidoreductase | NADP + Ureidoglycolate ⇌ NADPH + H+ + Oxalurate | cytosol | 1.1.1.154 | - | -

Subsystem: Purine metabolism